Organism: Bos taurus

Inferred computationally, by protein orthology, from the curated human pathway; names of forms and residue numbers follow that pathway's proteins.

Steps in order:

Step 1: CYP51A1 demethylates LAN
LAN [endoplasmic reticulum membrane] + 3 NADPH [cytosol] + 3 O2 [cytosol] + 3 H+ [cytosol] -> HCOOH [cytosol] + 4 H2O [cytosol] + 4,4DMCHtOL [endoplasmic reticulum membrane] + 3 NADP+ [cytosol]
Enzyme or catalyst: CYP51A1 [endoplasmic reticulum membrane], oxidoreductase activity, acting on paired donors, with incorporation or reduction of molecular oxygen, reduced flavin or flavoprotein as one donor, and incorporation of one atom of oxygen (EC 1.14.14.1)
Where:
  LAN = lanosterol
  HCOOH = formate
  4,4DMCHtOL = 4,4-dimethyl-5alpha-cholesta-8,14,24-trien-3beta-ol
Evidence (PubMed): 8619637, 2007571, 11969204, 3771545, 20149798
Follows, from another pathway: (S)-2,3-epoxysqualene => lanosterol
Followed by: step 13, step 2, step 3

Step 2: 4,4-dimethylcholesta-8(9),14,24-trien-3beta-ol is reduced to 4,4-dimethylcholesta-8(9),24-dien-3beta-ol [TM7SF2]
NADPH [cytosol] + 4,4DMCHtOL [endoplasmic reticulum membrane] + H+ [cytosol] -> 14DMLANOL [endoplasmic reticulum membrane] + NADP+ [cytosol]
Enzyme or catalyst: TM7SF2 [endoplasmic reticulum membrane], Delta14-sterol reductase activity (EC 1.3.1.70)
Where:
  14DMLANOL = 14-demethyllanosterol
Evidence (PubMed): 16784888, 12618959
Followed by: step 3

Step 3: 4,4-dimethylcholesta-8(9),24-dien-3beta-ol is oxidized to 4-methyl,4-carboxycholesta-8(9),24-dien-3beta-ol
3 NADPH [cytosol] + 3 O2 [cytosol] + 14DMLANOL [endoplasmic reticulum membrane] + 3 H+ [cytosol] -> 4 H2O [cytosol] + 4C4MZYMOL [endoplasmic reticulum membrane] + 3 NADP+ [cytosol]
Enzyme or catalyst: MSMO1 [endoplasmic reticulum membrane], C-4 methylsterol oxidase activity (EC 1.14.18.9)
Where:
  4C4MZYMOL = 4beta-methylzymosterol-4alpha-carboxylate
Evidence (PubMed): 240818, 8663358, 7228857
Followed by: step 4

Step 4: 4beta-methylzymosterol-4alpha-carboxylate + NADP(+) => 3-dehydro-4-methylzymosterol + CO2 + NADPH
4C4MZYMOL [endoplasmic reticulum membrane] + NADP+ [cytosol] -> NADPH [cytosol] + dh4MZYMOL [endoplasmic reticulum membrane] + H+ [cytosol] + CO2 [cytosol]
Enzyme or catalyst: NSDHL [endoplasmic reticulum membrane], 3-beta-hydroxysteroid dehydrogenase [NAD(P)+]/C4-decarboxylase activity (EC 1.1.1.170)
Where:
  dh4MZYMOL = 3-dehydro-4-methylzymosterol
Evidence (PubMed): 14506130, 4401584, 10710235
Followed by: step 5

Step 5: 4alpha-methylzymosterol + NADP(+) => 3-dehydro-4alpha-methylzymosterol + NADPH + H(+)
NADPH [cytosol] + dh4MZYMOL [endoplasmic reticulum membrane] + H+ [cytosol] -> NADP+ [cytosol] + 4MZYMOL [endoplasmic reticulum membrane]
Enzyme or catalyst: HSD17B7 [endoplasmic reticulum membrane], 3-beta-hydroxysteroid 3-dehydrogenase (NADP+) activity (EC 1.1.1.270)
Where:
  4MZYMOL = 4alpha-methylzymosterol
Evidence (PubMed): 12829805, 11969204
Followed by: step 6

Step 6: 4-methylcholesta-8(9),24-dien-3beta-ol is oxidized to 4-carboxycholesta-8(9),24-dien-3beta-ol
3 NADPH [cytosol] + 3 O2 [cytosol] + 3 H+ [cytosol] + 4MZYMOL [endoplasmic reticulum membrane] -> 4 H2O [cytosol] + 4CZYMOL [endoplasmic reticulum membrane] + 3 NADP+ [cytosol]
Enzyme or catalyst: MSMO1 [endoplasmic reticulum membrane], C-4 methylsterol oxidase activity (EC 1.14.18.9)
Where:
  4CZYMOL = 4alpha-carboxyzymosterol(1-)
Evidence (PubMed): 240818, 8663358, 7228857
Followed by: step 7

Step 7: 4α-carboxyzymosterol + NADP+ = zymosterone + CO2 + NADPH
NAD [cytosol] + 4CZYMOL [endoplasmic reticulum membrane] -> ZYMONE [endoplasmic reticulum membrane] + H+ [cytosol] + CO2 [cytosol] + NADH [cytosol]
Enzyme or catalyst: NSDHL [endoplasmic reticulum membrane], 3-beta-hydroxysteroid dehydrogenase [NAD(P)+]/C4-decarboxylase activity (EC 1.1.1.170)
Where:
  ZYMONE = zymosterone
Evidence (PubMed): 14506130, 4401584, 10710235
Followed by: step 8

Step 8: zymosterone + NADPH + H(+) => zymosterol + NADP(+)
NADPH [cytosol] + ZYMONE [endoplasmic reticulum membrane] + H+ [cytosol] -> ZYMOL [endoplasmic reticulum membrane] + NADP+ [cytosol]
Enzyme or catalyst: HSD17B7 [endoplasmic reticulum membrane], 3-beta-hydroxysteroid 3-dehydrogenase (NADP+) activity (EC 1.1.1.270)
Where:
  ZYMOL = zymosterol
Evidence (PubMed): 12829805, 11969204
Followed by: step 9
Leads on, in another pathway, to: DHCR24 reduces ZYMOL to ZYMSTNL

Step 9: zymosterol => 5alpha-cholesta-7,24-dien-3beta-ol
ZYMOL -> CHdOL
Takes place in: endoplasmic reticulum membrane
Enzyme or catalyst: EBP, steroid Delta-isomerase activity (EC 5.3.3.1)
Where:
  CHdOL = 5alpha-cholesta-7,24-dien-3beta-ol
Evidence (PubMed): 10391219, 2422166, 10391218
Followed by: step 10

Step 10: Cholesta-7,24-dien-3beta-ol is desaturated to form cholesta-5,7,24-trien-3beta-ol
NADPH [cytosol] + CHdOL [endoplasmic reticulum membrane] + O2 [cytosol] + H+ [cytosol] -> 7dhDESOL [endoplasmic reticulum membrane] + 2 H2O [cytosol] + NADP+ [cytosol]
Enzyme or catalyst: SC5D [endoplasmic reticulum membrane], C-5 sterol desaturase activity
Where:
  7dhDESOL = 7-dehydrodesmosterol
Evidence (PubMed): 12812989, 3997841, 12189593
Followed by: step 11

Step 11: Cholesta-5,7,24-trien-3beta-ol is reduced to desmosterol
7dhDESOL [endoplasmic reticulum membrane] + NADPH [cytosol] + H+ [cytosol] -> NADP+ [cytosol] + DESMOL [endoplasmic reticulum membrane]
Enzyme or catalyst: DHCR7 [endoplasmic reticulum membrane], 7-dehydrocholesterol reductase activity (EC 1.3.1.21)
Where:
  DESMOL = desmosterol
Evidence (PubMed): 10329655, 9465114
Followed by: step 12

Step 12: Reduction of desmosterol to cholesterol
NADPH [cytosol] + DESMOL [endoplasmic reticulum membrane] + H+ [cytosol] -> CHOL [endoplasmic reticulum membrane] + NADP+ [cytosol]
Enzyme or catalyst: DHCR24 [endoplasmic reticulum membrane], Delta24-sterol reductase activity (EC 1.3.1.72)
Where:
  CHOL = cholesterol
Evidence (PubMed): 11519011
Leads on, in another pathway, to: ARV1 transports CHOL from ER membrane to plasma membrane

Step 13: 4,4-dimethylcholesta-8(9),14,24-trien-3beta-ol is reduced to 4,4-dimethylcholesta-8(9),24-dien-3beta-ol [LBR]
NADPH + H+ + 4,4DMCHtOL -> 14DMLANOL + NADP+
Takes place in: nuclear envelope
Enzyme or catalyst: LBR, Delta14-sterol reductase activity (EC 1.3.1.70)
Evidence (PubMed): 16784888, 9878250, 12618959

Genes (10): CYP51A1, DHCR24, DHCR7, EBP, HSD17B7, LBR, MSMO1, NSDHL, SC5D, TM7SF2

These steps make up the pathway: Cholesterol biosynthesis via desmosterol (Bloch pathway)
Reactome R-BTA-6807047; GO: cholesterol biosynthetic process (GO:0006695)

Part of: Cholesterol biosynthesis

Evidence (PubMed): 26114596